MapMan bin: Protein modification > cysteine disulfide formation > endoplasmic reticulum > protein disulfide isomerase (PDI-M)
Species: Zostera marina
Database: MapMan bin assignment (PLAZA 5.0)
Identifier: 18.12.1.2
Parent bin: Protein modification > cysteine disulfide formation > endoplasmic reticulum

Genes assigned to this bin (1):
- Zosma03g04700
